Gut microbiome atlas model msp_1143: Phenylalanine, tyrosine and tryptophan biosynthesis
Organism: unclassified Oscillibacter (metagenomic species pangenome msp_1143)
13 reactions.
The model file names no subsystems; reactions are grouped by the subsystem or pathway that their identifiers have in BiGG, VMH, KEGG or MetaCyc, so a group may be only a fragment of its pathway.

1. L-Serine hydro-lyase (adding indoleglycerol-phosphate) (rxn00474), EC 4.2.1.20
   L-Serine + indol -> H2O + L-Tryptophan  (cytosol)

2. L-Arogenate hydro-lyase (decarboxylating) (rxn00490), EC 4.2.1.51, 4.2.1.91
   H+ + Pretyrosine -> H2O + CO2 + L-Phenylalanine  (cytosol)

3. Phosphoenolpyruvate:D-erythrose-4-phosphate (rxn01332), EC 2.5.1.54, 4.1.2.15
   H2O + Phosphoenolpyruvate + D-Erythrose4-phosphate -> Phosphate + H+ + DAHP  (cytosol)

4. 2-Dehydro-3-deoxy-D-arabino-heptonate 7-phosphate phosphate-lyase (rxn02212), EC 4.2.3.4, 4.6.1.3
   DAHP -> Phosphate + H+ + 5-Dehydroquinate  (cytosol)

5. 3-Dehydroquinate hydro-lyase (rxn02213), EC 4.2.1.10
   5-Dehydroquinate -> H2O + 3-Dehydroshikimate  (cytosol)

6. Shikimate:NADP+ 5-oxidoreductase (rxn01740), EC 1.1.1.25, 1.1.1.282
   NADP + Shikimate <-> NADPH + H+ + 3-Dehydroshikimate  (cytosol)

7. (1S,2R)-1-C-(indol-3-yl)glycerol 3-phosphate (rxn01682), EC 4.1.2.8, 4.2.1.20
   Glyceraldehyde3-phosphate + indol -> Indoleglycerol phosphate  (cytosol)

8. ATP:shikimate 3-phosphotransferase (rxn01739), EC 2.7.1.71
   ATP + Shikimate -> ADP + 3-phosphoshikimate  (cytosol)

9. Phosphoenolpyruvate:3-phosphoshikimate (rxn02476), EC 2.5.1.19
   Phosphoenolpyruvate + 3-phosphoshikimate <-> Phosphate + H+ + 5-O--1-Carboxyvinyl-3-phosphoshikimate  (cytosol)

10. 5-O-(1-Carboxyvinyl)-3-phosphoshikimate phosphate-lyase (rxn01255), EC 4.2.3.5
   5-O--1-Carboxyvinyl-3-phosphoshikimate -> Phosphate + H+ + Chorismate  (cytosol)

11. Chorismate pyruvatemutase (rxn01256), EC 5.4.99.5
   Chorismate -> Prephenate  (cytosol)

12. Prephenate hydro-lyase (decarboxylating) (rxn01000), EC 4.2.1.51, 4.2.1.91
   H+ + Prephenate -> H2O + CO2 + Phenylpyruvate  (cytosol)

13. Prephenate:NAD+ oxidoreductase(decarboxylating) (rxn01268), EC 1.3.1.12, 1.3.1.43, 1.3.1.52
   NAD + Prephenate -> NADH + CO2 + p-hydroxyphenylpyruvate  (cytosol)